AMP biosynthesis via salvage pathway in Zancudomyces culisetae

Class: Purine metabolism. Proteins placed by automatic annotation (unreviewed entries).

Sub-pathway: AMP from adenine
Step 1 of 1: adenine phosphoribosyltransferase (EC 2.4.2.7). Genes: AX774_g2113 (A0A1R1PTT0)
  AMP + diphosphate = 5-phospho-alpha-D-ribose 1-diphosphate + adenine [RHEA:16609]
